Candidatus Liberibacter africanus PTSAPSY

Carbohydrate-active enzymes of this genome, by CAZy family (locus or protein name [GenBank protein]).
Taxonomy ID: 1277257
Lineage: cellular organisms; Bacteria; Pseudomonadati; Pseudomonadota; Alphaproteobacteria; Hyphomicrobiales; Rhizobiaceae; Liberibacter; Candidatus Liberibacter africanus
Glycoside Hydrolases (GH) in 3 proteins; GlycosylTransferases (GT) in 8 proteins; Carbohydrate Esterases (CE) in 1 proteins

GH3 (1): G293_00130 (fragment) [AKK19690.1]
GH24 (1): G293_04795 [AKK20574.1]
GH103 (1): G293_01215 [AKK19875.1]
GT2+GT2 (1): G293_04180 [AKK20460.1]
GT4 (1): G293_02930 [AKK20214.1]
GT19 (1): G293_02380 (LpxB) [AKK20108.1]
GT25 (1): G293_05210 [AKK20653.1]
GT28 (1): G293_05125 [AKK20636.1]
GT30 (1): G293_01615 [AKK19955.1]
GT51 (1): G293_02065 [AKK20045.1]
GT119 (1): G293_05130 [AKK20637.1]
CE11 (1): G293_04470 [AKK20509.1]